Tyrosine metabolism in Corynebacterium ammoniagenes DSM 20306
Subsystem of AGORA2 Corynebacterium ammoniagenes DSM 20306, a genome-scale metabolic model of Corynebacterium ammoniagenes DSM 20306, version 2.01. It holds 11 reactions and 15 genes.

1. 3, 4-Dihydroxyphenylethyleneglycol:NAD+ Oxidoreductase (34DHOXPEGOX), EC 1.1.1.1
   3,4-Dihydroxymandelaldehyde + H+ + NADH <-> 3,4-Dihydroxyphenylethyleneglycol + NAD+  (cytosol)
   Genes: g.2775.peg.119 or g.2775.peg.1613
   Rhea 31150; KEGG R04880; MetaNetX MNXR94833

2. 3-Hydroxy-L-Tyrosine Carboxy-Lyase (3HLYTCL), EC 4.1.1.28
   L-dopa + H+ -> CO2 + Dopamine  (cytosol)
   Genes: g.2775.peg.202
   MetaNetX MNXR94896

3. 4 carboxy 2 hydroxymuconate 6 semialdehyde dehydrogenase (4C2HM6SADH), EC 1.1.1.312
   5-Carboxymethyl-2-hydroxymuconate semialdehyde + H2O + NAD+ -> 5-Carboxymethyl-2-hydroxymuconate + 2 H+ + NADH  (cytosol)
   Genes: g.2775.peg.2028
   MetaNetX MNXR56603

4. 5 carboxymethyl 2 hydroxymuconate delta isomerase (5CM2HMUDI), EC 5.3.3.10
   5-Carboxymethyl-2-hydroxymuconate <-> 5-Carboxy-2-oxohept-3-enedioate  (cytosol)
   Genes: g.2775.peg.1209 or g.2775.peg.2449
   MetaNetX MNXR81415

5. 5 carboxy 2 oxohept 3 enedioate decarboxylation (5C2O3EDDC), EC 4.1.1.68
   5-Carboxy-2-oxohept-3-enedioate + H+ -> 2-Hydroxyhepta-2-4-dienedioate + CO2  (cytosol)
   Genes: g.2775.peg.521
   MetaNetX MNXR85217

6. Arogenate dehydrogenase (NAD+) (L_AROND), EC 1.3.1.43
   L-Arogenate + NAD+ <-> CO2 + NADH + L-tyrosine  (cytosol)
   Genes: 649754.3.490_22.peg
   MetaNetX MNXR7251

7. Arogenate dehydrogenase (NADP+) (L_ARONR), EC 1.3.1.78
   L-Arogenate + NADP+ <-> CO2 + NADPH + L-tyrosine  (cytosol)
   Genes: g.2775.peg.1029
   MetaNetX MNXR8606

8. L-Tyrosine Carboxy-Lyase (TYRCBOX), EC 4.1.1.25, 4.1.1.28
   H+ + L-tyrosine -> CO2 + Tyramine  (cytosol)
   Genes: g.2775.peg.202
   KEGG R00736; MetaNetX MNXR104990

9. Tyrosine Transaminase (TYRTA), EC 2.6.1.1, 2.6.1.5, 2.6.1.57, 2.6.1.9
   2-Oxoglutarate + L-tyrosine <-> 3-(4-hydroxyphenyl)pyruvate + L-glutamate  (cytosol)
   Genes: 649754.3.1007_17.peg or 649754.3.1478_21.peg or 649754.3.2281_21.peg or 649754.3.83_20.peg
   KEGG R00734; MetaNetX MNXR105000

10. 4-Hydroxyphenylpyruvate:Oxygen Oxidoreductase (34HPPOR), EC 1.13.11.27
   3-(4-hydroxyphenyl)pyruvate + O2 -> CO2 + homogentisate  (cytosol)
   Genes: g.2775.peg.1119 or g.2775.peg.1119
   Rhea 16192; KEGG R02521; MetaNetX MNXR94843

11. 2-oxo-hept-3-ene-1,7-dioate hydratase (OHEDH), EC 4.2.1.-
   2-Oxohept-3-ene-1,7-dioate + H2O -> 2,4-Dihydroxyhept-2-enedioate  (cytosol)
   Genes: g.2775.peg.2231
   MetaNetX MNXR83522